Organism: Brassica napus
Source: MapMan bin assignment (PLAZA 5.0)

Subgroup 1 (26):
A01p16280, C07p36080, A04p10830, A02p34920, C07p53910, C09p03410, A07p14800, A03p55670, C03p08140, A09p42710, A06p41580, C04p23750, C03p39830, A03p07150, A03p10220, C01p20280, C02p53600, A03p32730, A07p43150, A09p03210, C07p21760, C05p21080, A08p21320, BNapus_Darmor_BZH_scaffold_113p00120, C06p51840,
C07p38350

E2 (30):
A01p19360, A02p09330, A02p11150, A03p13700, A03p15210, A03p36400, A03p46040, A05p40090, A07p04320, A08p20270, A09p14190, A09p14880, A10p10830, A10p13370, BNapus_Darmor_BZH_scaffold_167p00090, C01p24430, C02p15480, C02p18480, C03p16070, C03p17740, C03p43990, C03p57490, C04p55270, C05p59160, C07p06860,
C08p10490, C09p17100, C09p18000, C09p43140, C09p47330

MapMan bin: Protein homeostasis > ubiquitin-proteasome system > ubiquitin-fold protein conjugation > MUB conjugation
Identifier: 19.2.2.5
Parent bin: Protein homeostasis > ubiquitin-proteasome system > ubiquitin-fold protein conjugation
Child terms with annotated genes: Protein homeostasis > ubiquitin-proteasome system > ubiquitin-fold protein conjugation > MUB conjugation > ubiquitin-fold protein (MUB) (26); Protein homeostasis > ubiquitin-proteasome system > ubiquitin-fold protein conjugation > MUB conjugation > conjugation E2 protein (30)
